IMP biosynthesis via salvage pathway in Limisphaera ngatamarikiensis

Class: Purine metabolism. Proteins placed by automatic annotation (unreviewed entries).

Sub-pathway: IMP from hypoxanthine
Step 1 of 1: hypoxanthine phosphoribosyltransferase (EC 2.4.2.8). Genes: hpt (G4L39_13915, A0A6M1S5F0)
  IMP + diphosphate = hypoxanthine + 5-phospho-alpha-D-ribose 1-diphosphate [RHEA:17973]
  GMP + diphosphate = guanine + 5-phospho-alpha-D-ribose 1-diphosphate [RHEA:25424]
